AGORA2 Eggerthella lenta 19C, a genome-scale metabolic model of Eggerthella lenta 19C: subsystems with one or two reactions

Zeatin biosynthesis
1. 2-Isopentenyl-diphosphate:ATP delta2-isopentenyltransferase
   ATP + Dimethylallyl diphosphate + H+ <=> Isopentenyladenosine-5-triphosphate + Diphosphate  (cytosol)
   Genes: Eggerthella_lenta_19C.CDS.2406 or Eggerthella_lenta_19C.CDS.2406_CDS
2. 2-Isopentenyl-diphosphate:ADP delta2-isopentenyltransferase
   ADP + Dimethylallyl diphosphate + H+ <=> Isopnetenyladenosine-5-diphosphate + Diphosphate  (cytosol)
   Genes: Eggerthella_lenta_19C.CDS.2406_CDS or Eggerthella_lenta_19C.CDS.2406

Carbon fixation pathways in prokaryotes
1. 3-Hydroxypropionyl-CoA hydro-lyase
   3-hydroxypropanoyl-CoA(4-) <=> H2O + acryloyl-CoA(4-)  (cytosol)
   Genes: Eggerthella_lenta_19C.CDS.2421 or Eggerthella_lenta_19C.CDS.2421_CDS or Eggerthella_lenta_19C.CDS.298_CDS or Eggerthella_lenta_19C.CDS.298

Plant polysaccharide degradation
1. UDP-apiose:apigenin 7-O-beta-D-glucoside 2-O-beta-D-apiofuranosyltransferase
   Apigenin 7-O-beta-D-glucoside + UDP-apiose <=> Apigenin 7-O-[beta-D-apiosyl-(1->2)-beta-D-glucoside] + H+ + UDP  (cytosol)
   Genes: Eggerthella_lenta_19C.CDS.516_CDS or Eggerthella_lenta_19C.CDS.516

Butanoate metabolism
1. acyl-CoA dehydrogenase (butanoyl-CoA), EC 1.3.8.1
   crotonoyl-CoA(4-) + H+ + NADH <=> Butanoyl-CoA + NAD+  (cytosol)
   Genes: Eggerthella_lenta_19C.CDS.312 or Eggerthella_lenta_19C.CDS.312_CDS

Tetrahydrobiopterin metabolism
1. Sepiapterin aminohydrolase
   H2O + H+ + Sepiapterin <=> Ammonium + Xanthopterin-B2  (cytosol)
   Genes: Eggerthella_lenta_19C.CDS.1232 or Eggerthella_lenta_19C.CDS.1232_CDS
2. GTP Cyclohydrolase I, EC 3.5.4.16
   GTP + H2O => 7,8-dihydroneopterin 3-triphosphate(4-) + Formate + H+  (cytosol)
   Genes: (Eggerthella_lenta_19C.CDS.2577 or Eggerthella_lenta_19C.CDS.2577_CDS) or (Eggerthella_lenta_19C.CDS.2679 or Eggerthella_lenta_19C.CDS.2679_CDS)

Biotin metabolism
1. biotin-carboxyl-carrier-protein:carbon-dioxide ligase (ADP-forming)
   Holocarboxylase (biotin covalent bound to Lys residue of apoC) + ATP + Bicarbonate => ADP + Carboxybiotin-carboxyl-carrier protein + H+ + phosphate  (cytosol)
   Genes: (Eggerthella_lenta_19C.CDS.2315_CDS or Eggerthella_lenta_19C.CDS.2315) and (Eggerthella_lenta_19C.CDS.1621 or Eggerthella_lenta_19C.CDS.1621_CDS) and unknown gene and (Eggerthella_lenta_19C.CDS.1825 or Eggerthella_lenta_19C.CDS.2314 or Eggerthella_lenta_19C.CDS.2314_CDS or Eggerthella_lenta_19C.CDS.1825_CDS)

Atrazine degradation
1. biuret amidohydrolase
   Biuret + H2O <=> Allophanate + Ammonium  (cytosol)
   Genes: Eggerthella_lenta_19C.CDS.992 or Eggerthella_lenta_19C.CDS.983_CDS or Eggerthella_lenta_19C.CDS.983 or Eggerthella_lenta_19C.CDS.195 or Eggerthella_lenta_19C.CDS.992_CDS or Eggerthella_lenta_19C.CDS.195_CDS
2. Biuret amidohydrolase
   Biuret + H2O + H+ <=> CO2 + Ammonium + Urea  (cytosol)
   Genes: Eggerthella_lenta_19C.CDS.983 or Eggerthella_lenta_19C.CDS.195 or Eggerthella_lenta_19C.CDS.992_CDS or Eggerthella_lenta_19C.CDS.195_CDS or Eggerthella_lenta_19C.CDS.983_CDS or Eggerthella_lenta_19C.CDS.992

Aminobenzoate degradation
1. Acylamide aminohydrolase, EC 3.5.1.4
   Benzamide + H2O => benzoate + Ammonium  (cytosol)
   Genes: Eggerthella_lenta_19C.CDS.2017 or Eggerthella_lenta_19C.CDS.2017_CDS

Benzoate degradation
1. 4-carboxymuconolactone decarboxylase, EC 4.1.1.44
   2-Carboxy-2,5-dihydro-5-oxofuran-2-acetate + H+ => 5-Oxo-4,5-dihydrofuran-2-acetate + CO2  (cytosol)
   Genes: Eggerthella_lenta_19C.CDS.2310 or Eggerthella_lenta_19C.CDS.2310_CDS or Eggerthella_lenta_19C.CDS.649_CDS or Eggerthella_lenta_19C.CDS.649

Heme synthesis
1. Coproporphyrinogen Oxidase (O2 Required), EC 1.3.3.3
   Coproporphyrinogen III + 2 H+ + O2 => 2 CO2 + 2 H2O + Protoporphyrinogen IX  (cytosol)
   Genes: Eggerthella_lenta_19C.CDS.1045 or Eggerthella_lenta_19C.CDS.1045_CDS or Eggerthella_lenta_19C.CDS.126 or Eggerthella_lenta_19C.CDS.126_CDS
2. Ferrochelatase, Cytosol
   Fe2+ + Protoporphyrin => 2 H+ + Protoheme  (cytosol)
   Genes: Eggerthella_lenta_19C.CDS.34 or Eggerthella_lenta_19C.CDS.34_CDS

Squalene and cholesterol synthesis
1. (2E,6E)-farnesyl-diphosphate diphosphate-lyase(alpha-farnesene-forming)
   Farnesyl diphosphate <=> alpha-Farnesene + Diphosphate  (cytosol)
   Genes: Eggerthella_lenta_19C.CDS.1817_CDS or Eggerthella_lenta_19C.CDS.1817

Ascorbate and aldarate metabolism
1. galactarate dehydratase, EC 4.2.1.42
   D-Galactarate => 5-Dehydro-4-deoxy-D-glucarate + H2O  (cytosol)
   Genes: Eggerthella_lenta_19C.CDS.2924_CDS or Eggerthella_lenta_19C.CDS.2924

Galactose metabolism
1. UTP-Glucose-1-Phosphate Uridylyltransferase, EC 2.7.7.9
   D-Glucose 1-phosphate + H+ + UTP <=> Diphosphate + UDPglucose  (cytosol)
   Genes: Eggerthella_lenta_19C.CDS.1785_CDS or Eggerthella_lenta_19C.CDS.1785
2. UDPglucose 4-Epimerase, EC 5.1.3.2
   UDPglucose <=> UDP-D-galactose(2-)  (cytosol)
   Genes: Eggerthella_lenta_19C.CDS.2038_CDS or Eggerthella_lenta_19C.CDS.2038 or Eggerthella_lenta_19C.CDS.833 or Eggerthella_lenta_19C.CDS.833_CDS

tRNA Charging
1. Glutamyl-tRNA synthetase, EC 6.1.1.17
   ATP + L-glutamate + tRNA (Glu) => AMP + L-Glutamyl-tRNA(Glu) + Diphosphate  (cytosol)
   Genes: Eggerthella_lenta_19C.CDS.672_CDS or Eggerthella_lenta_19C.CDS.672

Geraniol degradation
1. geranial:NAD+ oxidoreductase
   H2O + NAD+ + trans-Citral <=> Geranic acid + 2 H+ + NADH  (cytosol)
   Genes: Eggerthella_lenta_19C.CDS.1611 or Eggerthella_lenta_19C.CDS.1611_CDS

Nitrogen metabolism
1. NADH:hydroxylamine oxidoreductase
   H2O + NAD+ + Ammonium <=> 2 H+ + Hydroxylamine + NADH  (cytosol)
   Genes: Eggerthella_lenta_19C.CDS.2359 or Eggerthella_lenta_19C.CDS.2359_CDS

Arachidonic acid metabolism
1. Glutathione Peroxidase, EC 1.11.1.9
   5(S)-HPETE(1-) + 2 Reduced glutathione => 5(S)-HETE + Oxidized glutathione + H2O  (cytosol)
   Genes: Eggerthella_lenta_19C.CDS.1630_CDS or Eggerthella_lenta_19C.CDS.1630

Naphthalene degradation
1. (3E)-4-(2-hydroxyphenyl)-2-oxobut-3-enoate hydro-lyase
   Pyruvate + Salicylaldehyde <=> H2O + trans-O-Hydroxybenzylidenepyruvate  (cytosol)
   Genes: Eggerthella_lenta_19C.CDS.1099_CDS or Eggerthella_lenta_19C.CDS.1099

Inositol phosphate metabolism
1. inositol 2 dehydrogenase, EC 1.1.1.18
   myo-inositol + NAD+ => 2-Inosose + H+ + NADH  (cytosol)
   Genes: Eggerthella_lenta_19C.CDS.3073_CDS or Eggerthella_lenta_19C.CDS.3073
2. myo-Inositol-hexakisphosphate 6-phosphohydrolase
   H2O + myo-inositol hexakisphosphate(12-) <=> myo-inositol 1,3,4,5,6-pentakisphosphate(10-) + phosphate  (cytosol)
   Genes: Eggerthella_lenta_19C.CDS.2254 or Eggerthella_lenta_19C.CDS.2254_CDS or Eggerthella_lenta_19C.CDS.709 or Eggerthella_lenta_19C.CDS.709_CDS

Lipopolysaccharide biosynthesis
1. 3-deoxy-manno-octulosonate cytidylyltransferase, EC 2.7.7.38
   CTP + 3-Deoxy-D-manno-2-octulosonate => CMP-3-deoxy-D-manno-octulosonate + Diphosphate  (cytosol)
   Genes: Eggerthella_lenta_19C.CDS.1899_CDS or Eggerthella_lenta_19C.CDS.1899
2. dTDP-4-dehydrorhamnose reductase, reversible, EC 1.1.1.133
   dTDP-4-dehydro-6-deoxy-L-mannose(2-) + H+ + NADPH <=> dTDP-L-rhamnose + NADP+  (cytosol)
   Genes: (Eggerthella_lenta_19C.CDS.2852 or Eggerthella_lenta_19C.CDS.2852_CDS or Eggerthella_lenta_19C.CDS.2923 or Eggerthella_lenta_19C.CDS.2923_CDS) or (Eggerthella_lenta_19C.CDS.2923_CDS or Eggerthella_lenta_19C.CDS.2852_CDS or Eggerthella_lenta_19C.CDS.2923 or Eggerthella_lenta_19C.CDS.2852)

Histone phosphorylation
1. [Protein]-L-serine epimerase
   Protein serine <=> [Protein]-D-serine  (cytosol)
   Genes: Eggerthella_lenta_19C.CDS.2692_CDS or Eggerthella_lenta_19C.CDS.2692
2. ATP:protein-L-histidine N(pi)-phosphotransferase
   ATP + Protein histidine => ADP + H+ + Protein N-pros-phosphohistidine  (cytosol)
   Genes: Eggerthella_lenta_19C.CDS.213 or Eggerthella_lenta_19C.CDS.213_CDS

Limonene and pinene degradation
1. cis-2-Methyl-5-isopropylhexa-2,5-dienal dehydrogenase
   cis-2-Methyl-5-isopropylhexa-2,5-dienal + H2O + NAD+ <=> cis-2-Methyl-5-isopropylhexa-2,5-dienoic acid + 2 H+ + NADH  (cytosol)
   Genes: Eggerthella_lenta_19C.CDS.1611 or Eggerthella_lenta_19C.CDS.1611_CDS
2. trans-2-Methyl-5-isopropylhexa-2,5-dienal dehydrogenase
   H2O + NAD+ + trans-2-Methyl-5-isopropylhexa-2,5-dienal <=> 2 H+ + NADH + trans-2-Methyl-5-isopropylhexa-2,5-dienoic acid  (cytosol)
   Genes: Eggerthella_lenta_19C.CDS.1611_CDS or Eggerthella_lenta_19C.CDS.1611

Cyanoamino acid metabolism
1. (Z)-phenylacetaldehyde-oxime hydro-lyase
   (Z)-Phenylacetaldehyde oxime <=> Benzyl cyanide + H2O  (cytosol)
   Genes: Eggerthella_lenta_19C.CDS.1517 or Eggerthella_lenta_19C.CDS.1517_CDS

Oxidative phosphorylation
1. Inorganic Diphosphatase, EC 3.6.1.1
   H2O + Diphosphate => H+ + 2 phosphate  (cytosol)
   Genes: Eggerthella_lenta_19C.CDS.559_CDS or Eggerthella_lenta_19C.CDS.559

Carbon fixation in photosynthetic organisms
1. Sedoheptulose 1,7-bisphosphate 1-phosphohydrolase
   H2O + Sedoheptulose 1,7-bisphosphate => phosphate + Sedoheptulose 7-phosphate  (cytosol)
   Genes: Eggerthella_lenta_19C.CDS.625 or Eggerthella_lenta_19C.CDS.625_CDS

Isoquinoline alkaloid biosynthesis
1. S-Adenosyl-L-methionine:unsaturated-phospholipid methyltransferase
   S-Adenosyl-L-methionine + Phospholipid olefinic fatty acid <=> S-Adenosyl-L-homocysteine + H+ + Phospholipid methylene fatty acid  (cytosol)
   Genes: Eggerthella_lenta_19C.CDS.2463_CDS or Eggerthella_lenta_19C.CDS.2463

Selenoamino acid metabolism
1. Selenophosphate Synthase, EC 2.7.9.3
   ATP + H2O + Selenide => AMP + phosphate + Selenophosphate  (cytosol)
   Genes: Eggerthella_lenta_19C.CDS.164_CDS or Eggerthella_lenta_19C.CDS.164

Taurine and hypotaurine metabolism
1. L-arginine:taurine amidinotransferase
   L-arginine + Taurine <=> Ornithine + Taurocyamine  (cytosol)
   Genes: Eggerthella_lenta_19C.CDS.417 or Eggerthella_lenta_19C.CDS.417_CDS

ROS detoxification
1. hydrogen peroxide reductase (thioredoxin), EC 1.11.1.7
   Hydrogen peroxide + Reduced thioredoxin => 2 H2O + Oxidized thioredoxin  (cytosol)
   Genes: Eggerthella_lenta_19C.CDS.2871_CDS or Eggerthella_lenta_19C.CDS.2871
2. Hydrogen-Peroxide:Hydrogen-Peroxide Oxidoreductase Ec:1.11.1.6
   2 Hydrogen peroxide => 2 H2O + O2  (cytosol)
   Genes: (Eggerthella_lenta_19C.CDS.2584 or Eggerthella_lenta_19C.CDS.2584_CDS) or (Eggerthella_lenta_19C.CDS.2584 or Eggerthella_lenta_19C.CDS.2584_CDS)

Bile acid synthesis
1. Alcohol Dehydrogenase Bile Acid Biosynthesis
   NAD+ + 5beta-cholestane-3alpha,7alpha,26-triol <=> H+ + NADH + 3alpha,7alpha-dihydroxy-5beta-cholestan-26-al  (cytosol)
   Genes: Eggerthella_lenta_19C.CDS.1890 or Eggerthella_lenta_19C.CDS.1890_CDS